AGORA2 Brevibacterium linens BL2: Selenoamino acid metabolism
Organism: Brevibacterium linens BL2
3 reactions and 5 genes.

1. Cystathionine Gamma-Lyase (HMR_7137), EC 4.4.1.1
   H2O + selenomethionine ⇌ 2-Oxobutanoate + Methaneselenol + Ammonium  (cytosol)
   Genes: 321955.4.470.peg

2. Se-Adenosylselenohomocysteine Hydrolase (SEAHCYSHYD), EC 3.3.1.1
   H2O + Se-Adenosylselenohomocysteine → Adenosine + Selenohomocysteine  (cytosol)
   Genes: g.878.peg.3166 or g.878.peg.2666 or g.878.peg.1209

3. Selenophosphate Synthase (SELNPS), EC 2.7.9.3
   ATP + H2O + Selenide → AMP + phosphate + Selenophosphate  (cytosol)
   Genes: g.878.peg.156

Genes: 321955.4.470.peg, g.878.peg.3166, g.878.peg.2666, g.878.peg.1209, g.878.peg.156